# Fructose and mannose metabolism - Typha angustifolia (narrow-leaf cattail)
KEGG pathway tang00051
Organism: Typha angustifolia (narrow-leaf cattail) (Eukaryotes > Plants > Monocots > Cattail family)
The steps and any description are KEGG's general ones. This genome's genes are matched to them by orthology.
Only part of this genome's gene assignments is listed here.
Class: Metabolism > Carbohydrate metabolism

GDP-L-Fuc biosynthesis, GDP-Man => GDP-L-Fuc (module M01016, complete in this genome)
Step 1: GDP-mannose => GDP-4-dehydro-6-deoxy-D-mannose. GDP-mannose <=> GDP-4-dehydro-6-deoxy-D-mannose + H2O (R00888, EC 4.2.1.47). Catalysed by GDPmannose 4,6-dehydratase: 140771375.
Step 2: GDP-4-dehydro-6-deoxy-D-mannose => GDP-L-fucose. GDP-L-fucose + NADP+ <=> GDP-4-dehydro-6-deoxy-D-mannose + NADPH + H+ (R05692, EC 1.1.1.271). Catalysed by GDP-L-fucose synthase: 140772542.

Further reactions
- D-Fructose 6-phosphate <=> D-Mannose 6-phosphate. D-Mannose 6-phosphate <=> D-Fructose 6-phosphate (R00772, EC 5.3.1.8). Catalysed by mannose-6-phosphate isomerase: 140768703.
- D-Fructose => D-Fructose 6-phosphate. ATP + D-Fructose <=> ADP + D-Fructose 6-phosphate (R00760, EC 2.7.1.4). Catalysed by fructokinase: 140759893, 140765609.
- D-Fructose 1,6-bisphosphate <=> D-Glyceraldehyde 3-phosphate. D-Fructose 1,6-bisphosphate <=> Glycerone phosphate + D-Glyceraldehyde 3-phosphate (R01068, EC 4.1.2.13). Catalysed by fructose-bisphosphate aldolase, class I: 140758042, 140760493, 140768246, 140772640, 140772723, 140773773.
- D-Fructose 1-phosphate <=> Glycerone phosphate + D-Glyceraldehyde (R02568, EC 4.1.2.13). Catalysed by fructose-bisphosphate aldolase, class I: 140758042, 140760493, 140768246, 140772640, 140772723, 140773773.
- 1,4-beta-D-Mannan => D-Mannose. 1,4-beta-D-Mannan + (n-1) H2O <=> n D-Mannose (R01332, EC 3.2.1.78). Catalysed by mannan endo-1,4-beta-mannosidase: 140763556, 140771978, 140777026.
- ADP-mannose => D-Mannose 1-phosphate. ADP-mannose + H2O <=> AMP + D-Mannose 1-phosphate (R02677, EC 3.6.1.21). Catalysed by ADP-sugar diphosphatase: 140770152.
- D-Sorbitol <=> D-Fructose. D-Sorbitol + NAD+ <=> D-Fructose + NADH + H+ (R00875, EC 1.1.1.14). Catalysed by L-iditol 2-dehydrogenase: 140770577.
- alpha-D-Glucose <=> D-Fructose (R00878, EC 5.3.1.5). Catalysed by xylose isomerase: 140775988.

Modules complete in this genome
- GDP-L-Fuc biosynthesis, GDP-Man => GDP-L-Fuc (M01016)
- GDP-Man biosynthesis, Fru-6P => GDP-Man (M01000)
